Xylene degradation - Companilactobacillus zhachilii
KEGG pathway lzh00622
Organism: Companilactobacillus zhachilii (Prokaryotes > Bacteria > Bacilli > Companilactobacillus)
Projected from a reference pathway through KEGG orthologs, so not all of it need apply to this organism.
Class: Metabolism > Xenobiotics biodegradation and metabolism

[Reactions]
- 4-Methylbenzyl alcohol => p-Tolualdehyde. 4-Methylbenzyl alcohol + NAD+ <=> p-Tolualdehyde + NADH + H+ (R05282, EC 1.1.1.90). Catalysed by aryl-alcohol dehydrogenase: D1B17_05650.
- 2-Methylbenzyl alcohol => 2-Methylbenzaldehyde. 2-Methylbenzyl alcohol + NAD+ <=> 2-Methylbenzaldehyde + NADH + H+ (R05348, EC 1.1.1.90). Catalysed by aryl-alcohol dehydrogenase: D1B17_05650.
- 3-Methylbenzyl alcohol => 3-Methylbenzaldehyde. 3-Methylbenzyl alcohol + NAD+ <=> 3-Methylbenzaldehyde + NADH + H+ (R05347, EC 1.1.1.90). Catalysed by aryl-alcohol dehydrogenase: D1B17_05650.
- 2-Hydroxy-5-methyl-cis,cis-muconate <=> 2-Oxo-5-methyl-cis-muconate (R05389, EC 5.3.2.6). Catalysed by 4-oxalocrotonate tautomerase: D1B17_06125.
